Organism: Metarhizium rileyi. Proteins placed by automatic annotation (unreviewed entries).

Sub-pathway: L-glutamate from L-proline
Step 2 of 2: L-glutamate gamma-semialdehyde dehydrogenase (EC 1.2.1.88). Genes: NOR_01236 (A0A167IPZ3)
  L-glutamate 5-semialdehyde + NAD(+) + H2O = L-glutamate + NADH + 2 H(+) [RHEA:30235]

Pathway: L-proline degradation into L-glutamate (amino-acid degradation) in Metarhizium rileyi.
